One subsystem of EMBL GEMs Nocardia transvalensis NBRC 15921, a genome-scale metabolic model of Nocardia transvalensis NBRC 15921: 14 reactions and 22 genes.
The model file names no subsystems; reactions are grouped by the subsystem or pathway that their identifiers have in BiGG, VMH, KEGG or MetaCyc, so a group may be only a fragment of its pathway.

1. Aspartate kinase, EC 2.7.2.4
   L-Aspartate + ATP <=> 4-Phospho-L-aspartate + ADP  (cytosol)
   Genes: WP_040744852.1

2. Aspartate-semialdehyde dehydrogenase, EC 1.2.1.11
   L-Aspartate 4-semialdehyde + NADP+ + Phosphate <=> 4-Phospho-L-aspartate + H+ + NADPH  (cytosol)
   Genes: WP_040744854.1

3. L-allo-threonine dehydrogenase, EC 1.1.1.381
   L-Allo-threonine + NADP+ <=> L-2-Amino-3-oxobutanoate + H+ + NADPH  (cytosol)
   Genes: WP_085995843.1

4. Homoserine dehydrogenase (NADPH), EC 1.1.1.3
   L-Homoserine + NADP+ <=> L-Aspartate 4-semialdehyde + H+ + NADPH  (cytosol)
   Genes: WP_051161093.1

5. Dihydrodipicolinate synthase
   L-Aspartate 4-semialdehyde + Pyruvate => 2,3-Dihydrodipicolinate + H+ + 2 H2O  (cytosol)
   Genes: WP_040749428.1 or WP_040751063.1

6. Dihydrodipicolinate reductase (NADPH), EC 1.3.1.26
   2,3-Dihydrodipicolinate + H+ + NADPH => NADP+ + 2,3,4,5-Tetrahydrodipicolinate  (cytosol)
   Genes: WP_040752368.1 or WP_083905511.1

7. Tetrahydrodipicolinate succinylase, EC 2.3.1.117
   H2O + Succinyl-CoA + 2,3,4,5-Tetrahydrodipicolinate => CoA + N-Succinyl-2-L-amino-6-oxoheptanedioate  (cytosol)
   Genes: WP_051162468.1

8. Succinyldiaminopimelate transaminase, EC 2.6.1.17
   2-Oxoglutarate + N-Succinyl-LL-2,6-diaminoheptanedioate <=> L-Glutamate + N-Succinyl-2-L-amino-6-oxoheptanedioate  (cytosol)
   Genes: WP_040745444.1 or WP_040750376.1

9. Homoserine kinase, EC 2.7.1.39
   ATP + L-Homoserine => ADP + H+ + O-Phospho-L-homoserine  (cytosol)
   Genes: WP_040746499.1 or WP_083905214.1

10. Threonine synthase, EC 4.2.3.1
   H2O + O-Phospho-L-homoserine => Phosphate + L-Threonine  (cytosol)
   Genes: WP_040746433.1

11. Succinyl-diaminopimelate desuccinylase, EC 3.5.1.18
   H2O + N-Succinyl-LL-2,6-diaminoheptanedioate => LL-2,6-Diaminoheptanedioate + Succinate  (cytosol)
   Genes: WP_040750356.1 or WP_051162721.1 or WP_085995657.1

12. Diaminopimelate epimerase, EC 5.1.1.7
   LL-2,6-Diaminoheptanedioate <=> Meso-2,6-Diaminoheptanedioate  (cytosol)
   Genes: WP_040749464.1

13. Diaminopimelate decarboxylase, EC 4.1.1.20
   Meso-2,6-Diaminoheptanedioate + H+ => CO2 + L-Lysine  (cytosol)
   Genes: WP_040746432.1 or WP_051162552.1 or WP_083905829.1

14. Lysine decarboxylase, EC 4.1.1.18
   H+ + L-Lysine => 1,5-Diaminopentane + CO2  (cytosol)
   Genes: WP_040748616.1

Genes: WP_040744854.1, WP_040744852.1, WP_085995843.1, WP_040746432.1, WP_051162552.1, WP_083905829.1, WP_040749464.1, WP_040752368.1, WP_083905511.1, WP_040749428.1, WP_040751063.1, WP_051161093.1, WP_040746499.1, WP_083905214.1, WP_040748616.1, WP_040750356.1, WP_051162721.1, WP_085995657.1, WP_040745444.1, WP_040750376.1, WP_051162468.1, WP_040746433.1

Subsystem: Threonine and Lysine Metabolism